Oxidative phosphorylation in Streptomyces kanasensis

Class: Energy metabolism. Proteins placed by automatic annotation (unreviewed entries).

Member: cytochrome-c oxidase (EC 7.1.1.9). Genes: ATE80_07380 (A0A100Y818), ATE80_01880 (A0A117IXA5)
  4 Fe(II)-[cytochrome c] + O2 + 8 H(+)(in) = 4 Fe(III)-[cytochrome c] + 2 H2O + 4 H(+)(out) [RHEA:11436]
